Pyridoxine 5'-phosphate biosynthesis in Rubripirellula reticaptiva

Class: Cofactor biosynthesis. Proteins placed by automatic annotation (unreviewed entries).

Sub-pathway: pyridoxine 5'-phosphate from D-erythrose 4-phosphate
Step 3 of 5: phosphoserine transaminase (EC 2.6.1.52). Genes: serC (Poly59_02110, A0A5C6FA60)
  O-phospho-L-serine + 2-oxoglutarate = 3-phosphooxypyruvate + L-glutamate [RHEA:14329]
  4-(phosphooxy)-L-threonine + 2-oxoglutarate = (R)-3-hydroxy-2-oxo-4-phosphooxybutanoate + L-glutamate [RHEA:16573]
Step 5 of 5: pyridoxine 5'-phosphate synthase (EC 2.6.99.2). Genes: pdxJ (Poly59_06580, A0A5C6FDP8)
  3-amino-2-oxopropyl phosphate + 1-deoxy-D-xylulose 5-phosphate = pyridoxine 5'-phosphate + phosphate + 2 H2O + H(+) [RHEA:15265]
